# Cyanoamino acid metabolism - Lysobacter firmicutimachus
KEGG pathway lfh00460
Organism: Lysobacter firmicutimachus (Prokaryotes > Bacteria > other Gammaproteobacteria > Lysobacter)
Projected from a reference pathway through KEGG orthologs, so not all of it need apply to this organism.
Only part of this genome's gene assignments is listed here.
Class: Metabolism > Metabolism of other amino acids

Reactions:
* 3-Cyano-L-alanine => gamma-Glutamyl-beta-cyanoalanine. 3-Cyano-L-alanine + L-Glutamate <=> gamma-Glutamyl-beta-cyanoalanine + H2O (R03970, EC 2.3.2.2). Catalysed by gamma-glutamyltranspeptidase / glutathione hydrolase: ggt (ABU614_05185), ggt (ABU614_21895).
* 3-Aminopropiononitrile => gamma-Glutamyl-beta-aminopropiononitrile. 3-Aminopropiononitrile + L-Glutamate <=> gamma-Glutamyl-beta-aminopropiononitrile + H2O (R03971, EC 2.3.2.2). Catalysed by gamma-glutamyltranspeptidase / glutathione hydrolase: ggt.
